Organism: Chenopodium quinoa
Source: MapMan bin assignment (PLAZA 5.0)

Genes assigned to this bin (4):
- AUR62033386
- AUR62010560
- LOC110714508 (histone deacetylase complex subunit SAP18-like)
- LOC110702536 (histone deacetylase complex subunit SAP18-like)

MapMan bin: Chromatin organisation > post-translational histone modification > histone deacetylation > HD1 histone deacetylase family > class-I histone deacetylase activities > SNL-HDA19 histone deacetylase complex > associated component SAP18
Identifier: 12.3.2.1.1.2.3
Parent bin: Chromatin organisation > post-translational histone modification > histone deacetylation > HD1 histone deacetylase family > class-I histone deacetylase activities > SNL-HDA19 histone deacetylase complex
